Regulon: MYB3R-5 targets
Species: Arabidopsis thaliana
Database: PlantRegMap
Transcription factor gene: AT5G02320

Targets with a motif in open or footprinted chromatin (365):
AT4G08170 AT4G28450 PPK1 HON4 AT1G22270 CYCB2;1 AT1G62310 UNE18 VAB1 EMB2758 AT1G76020 AT2G37070 AT3G05230 AT1G04570 AT5G66010 BSK6 CPN60B AT5G15510 BIP2 AT3G09980 APA1 KRP2 TIC LHCB5 AT4G28230
AZG1 AT3G58110 AT1G06890 SNRK2.5 DAZ3 AT5G40645 UMAMIT40 AT2G01920 AT5G53050 GAF1 AT4G03370 BRU6 AT1G67920 CYP710A1 AT4G35730 AT2G45695 BGLU45 MAPR3 AGP17 TPX2 AT3G51940 DXPS1 AT2G45780 AT3G51930 DiT1
RD28 bZIP44 AT2G45290 AT1G51300 ROC3 GATL10 mSFC1 TSA1 AT3G48480 AT1G01830 AT2G38640 FIB PnsB5 HTA12 AT3G53730 UGT76E12 AT4G24265 MDAR1 CYCB2;3 3xHMG-box1 KLCR1 AT3G57110 AT5G04250 AT3G55430 MRLK
NHX1 AT1G13480 AT3G05270 FBS1 AT1G77660 AT2G20790 IAA14 MLS TRM27 MAP2A PLC1 DGL1 CDKB2;2 AT1G14260 DIN10 AT1G10090 AT4G10600 AT4G13710 DUO3 AT4G32900 AT1G02300 AT4G30130 AT1G79060 AT1G53635 HAI1
AT4G02800 AGP18 AT4G40030 GTE7 MENG AT1G02305 AT5G15500 PDCB5 AT5G53730 AT5G13845 IQD31 AT5G03360 CYCB1;4 TRA2 AT2G30350 AT5G08430 AT5G57950 AT3G62650 AT4G28260 AAE13 AT1G06070 AT3G43110 AT2G44660 AT2G24240 AT5G64910
AT4G32270 ECIP1 ATN AT5G45840 AT1G23790 AT5G40060 XK-1 AUR1 CLUB AT5G25510 AT1G65486 AT4G05310 AT4G35725 TLP8 AT3G15550 UBC5 XTH19 AT5G49138 AT4G14600 AT3G14190 CSP41A AT4G01400 TMKL1 AT3G51720 AT5G03330
AT1G16630 AT1G15730 RS2Z33 GC1 AT2G19090 Cpn60beta2 AT3G48710 AT5G54450 AT1G02290 CYCB2;2 GR-RBP6 AT5G44040 PSK4 AT1G72410 PAL2 AT4G14320 UBP10 AFB3 AT4G32910 AT5G11970 KEA2 AT5G25520 CYP81D4 AT3G61700 AT3G05670
UVR3 ENOC BIP1 AT1G62780 EDE1 AT1G64850 AT2G43540 SCRM2 PMM ENODL13 AT3G26115 AT5G27440 AT3G62120 AT4G38060 AT3G57100 AT2G26380 AT3G51230 AT2G28605 BGLU15 AT1G21680 AT3G49142 IMK2 AT1G75640 AT2G23530 AT4G12115
AT1G02810 PUB38 AT4G03610 GH3.3 AT1G70950 MYB77 AT3G21620 CYCB1;3 AT5G13100 CSLD5 AT1G76994 ROC1 AT3G56270 AT3G46668 AT3G60897 AFB2 AT3G17020 RABA4a NHL2 CLH2 PHT4;6 MC4 AT1G30600 PIRL2 AT4G13180
AT3G02840 JAZ5 IAA1 HAI2 G6PD5 SPP2 AT2G37160 AT1G77250 LCD PEX11C MK SDH2-2 AT1G13485 AT5G16990 SHI AT1G64563 RDR2 AT1G52200 ftsh7 AT4G14330 AT2G45434 NACA3 AT5G59970 CAT8 AT4G03600
TTN1 QWRF6 AT4G10270 PQL3 DRP5A AGP1 AT2G02960 AT3G11850 ELIP1 SULTR3;1 MRH1 AT1G68350 AT5G02680 WOX13 CHR11 CLPB3 PGPS2 AT3G18640 AT1G13750 SIGA ABCB23 PATL1 AT3G59765 AT4G15140 AT3G02120
AT3G02190 AT1G26270 ASN3 AT5G05965 AT2G42110 AT4G01730 AT3G28620 AT4G37880 AT5G61190 SKIP2 AT3G44850 OTP51 PRHA ZYP1a MYBR1 CDKD1;1 EXPB3 AT3G13820 HPR AT1G30860 CDKD1;3 AT1G22040 TUB7 AT3G02200 DGAT3
AT3G62710 SYP111 AT2G22122 AT1G75388 AT4G05350 AT1G16080 UBC22 ECT4 RbcX2 AT1G02890 RBL7 TXR1 AT1G73230 AT4G36660 AT4G02760 AT5G40460 AT4G17000 CRN PPR336 AAE2 AT3G06520 PUB49 AT3G02640 LHCB4.1 AT5G48310
AT3G57460 WRKY33 HON5 GS1 AGO4 CYCA1;1 AT5G04830 FAH1 AT1G01880 TAS3 XT1 AT5G65260 PAL1 AT2G37150 PDE337 SSE1 AT5G66330 GR-RBP3 AT4G38100 AT4G18950 AT4G22240 AT5G10400 AT2G17525 AT3G08890 PDE340
AT5G23400 AT1G06480 PHOS32 Hsp70-2 WRKY17 AT2G16270 ATXRCC1 AT5G02670 AT5G56120 AT4G01810 AT4G01960 ET2 NIP5;1 AT2G43110 CMPG1
